Fatty acid biosynthesis in Nocardia vermiculata

Class: Lipid metabolism. Proteins placed by automatic annotation (unreviewed entries).

Member: beta-ketoacyl-[acyl-carrier-protein] synthase III (EC 2.3.1.180). Genes: fabH (HGA08_20725, A0A846Y015)
  malonyl-[ACP] + acetyl-CoA + H(+) = 3-oxobutanoyl-[ACP] + CO2 + CoA [RHEA:12080]
Other members. Genes: acpP (HGA08_04680, A0A846XZ26)
